Organism: Brucella gallinifaecis. Proteins placed by automatic annotation (unreviewed entries).

Sub-pathway: alpha-ribazole from 5,6-dimethylbenzimidazole
Step 1 of 2: nicotinate-nucleotide--dimethylbenzimidazole phosphoribosyltransferase (EC 2.4.2.21). Genes: cobT (FHY56_10465, A0A502BPR3)
  5,6-dimethylbenzimidazole + nicotinate beta-D-ribonucleotide = alpha-ribazole 5'-phosphate + nicotinate + H(+) [RHEA:11196]

Pathway: alpha-ribazole biosynthesis (nucleoside biosynthesis) in Brucella gallinifaecis.
